MapMan bin: External stimuli response > pathogen > effector-triggered immunity (ETI) machinery > TNL-mediated effector-triggered immunity > EDS1-PAD4/SAG101 signalling heterodimers > component *(PAD4)
Species: Solanum tuberosum
Database: MapMan bin assignment (Mercator4 v7, UniTato)
Identifier: 26.11.2.1.4.2
Parent bin: External stimuli response > pathogen > effector-triggered immunity (ETI) machinery > TNL-mediated effector-triggered immunity > EDS1-PAD4/SAG101 signalling heterodimers

Genes assigned to this bin (1):
- Soltu.DM.02G004120
